Organism: Vaccinium macrocarpon
Source: MapMan bin assignment (PLAZA 5.0)

Genes assigned to this bin (4):
vmacro14077, vmacro22443, vmacro00195, vmacro10681

MapMan bin: Chromatin organisation > nucleosome remodeling > SWI/SNF chromatin remodeling complexes > plant-specific components > component G2481-1
Identifier: 12.4.1.3.2
Parent bin: Chromatin organisation > nucleosome remodeling > SWI/SNF chromatin remodeling complexes > plant-specific components
